A KEGG organism pathway
Organism: Legionella lytica (Prokaryotes > Bacteria > other Gammaproteobacteria > Legionella)
Genes are placed on KEGG's reference pathway by orthology. The organism may not use every step.

Reactions:
* L-Alanine <=> D-Alanine (R00401, EC 5.1.1.1). Catalysed by alanine racemase: alr (J2N86_05385).
* D-Alanine => D-Alanyl-D-alanine. ATP + 2 D-Alanine <=> ADP + Orthophosphate + D-Alanyl-D-alanine (R01150, EC 6.3.2.4). Catalysed by D-alanine-D-alanine ligase: J2N86_02195.
* D-Glutamine => D-Glutamate. D-Glutamine + H2O <=> D-Glutamate + Ammonia (R01579, EC 3.5.1.2). Catalysed by glutaminase: glsA (J2N86_08535).
* D-Glutamate => UDP-N-acetylmuramoyl-L-alanyl-D-glutamate. ATP + UDP-N-acetylmuramoyl-L-alanine + D-Glutamate <=> ADP + Orthophosphate + UDP-N-acetylmuramoyl-L-alanyl-D-glutamate (R02783, EC 6.3.2.9). Catalysed by UDP-N-acetylmuramoylalanine--D-glutamate ligase: J2N86_02175.
* L-Glutamate <=> D-Glutamate (R00260, EC 5.1.1.3). Catalysed by glutamate racemase: J2N86_04465.
* LL-2,6-Diaminoheptanedioate <=> meso-2,6-Diaminoheptanedioate (R02735, EC 5.1.1.7). Catalysed by diaminopimelate epimerase: dapF (J2N86_01620).
* meso-2,6-Diaminoheptanedioate => L-Lysine. meso-2,6-Diaminoheptanedioate <=> L-Lysine + CO2 (R00451, EC 4.1.1.20). Catalysed by bifunctional diaminopimelate decarboxylase / aspartate kinase: J2N86_06795.

This pathway is D-Amino acid metabolism - Legionella lytica.
KEGG pathway lly00470
Class: Metabolism > Metabolism of other amino acids
